Glycerophospholipid metabolism in Komagataella pastoris (part 4 of 5)
Subsystem of Komagataella_pastoris (Yeast-Species-GEMs, models), a genome-scale metabolic model of Komagataella pastoris. It holds 562 reactions and 35 genes.

317. MLCL (1-18:1, 2-16:1, 4-18:1):PC (1-18:1, 2-18:1) acyltransferase, mitochondrial membrane, EC 2.3.1.23
   monolysocardiolipin (1-18:1, 2-16:1, 4-18:1) + phosphatidylcholine (1-18:1, 2-18:1) <=> 1-acylglycerophosphocholine (18:1) + cardiolipin (1-18:1, 2-16:1, 3-18:1, 4-18:1)  (mitochondrial membrane)
   Genes: PAS_chr3_0845

318. MLCL (1-16:0, 2-18:1, 4-16:1):PC (1-18:1, 2-18:1) acyltransferase, mitochondrial membrane, EC 2.3.1.23
   monolysocardiolipin (1-16:0, 2-18:1, 4-16:1) + phosphatidylcholine (1-18:1, 2-18:1) <=> cardiolipin (1-16:0, 2-18:1, 3-18:1, 4-16:1) + 1-acylglycerophosphocholine (18:1)  (mitochondrial membrane)
   Genes: PAS_chr3_0845

319. CL (1-16:0, 2-18:1, 3-18:1, 4-16:1) phospholipase (1-position), mitochondrial membrane, EC 3.5.1.-
   H2O + cardiolipin (1-16:0, 2-18:1, 3-18:1, 4-16:1) => H+ + palmitate + monolysocardiolipin (2-18:1, 3-18:1, 4-16:1)  (mitochondrial membrane)
   Genes: PAS_chr2-1_0786

320. MLCL (1-16:0, 2-18:1, 4-16:1):PC (1-16:0, 2-18:1) acyltransferase, mitochondrial membrane, EC 2.3.1.23
   monolysocardiolipin (1-16:0, 2-18:1, 4-16:1) + phosphatidylcholine (1-16:0, 2-18:1) <=> cardiolipin (1-16:0, 2-18:1, 3-18:1, 4-16:1) + 1-acylglycerophosphocholine (16:0)  (mitochondrial membrane)
   Genes: PAS_chr3_0845

321. MLCL (1-16:0, 2-18:1, 4-16:1):PC (1-16:1, 2-18:1) acyltransferase, mitochondrial membrane, EC 2.3.1.23
   monolysocardiolipin (1-16:0, 2-18:1, 4-16:1) + phosphatidylcholine (1-16:1, 2-18:1) <=> cardiolipin (1-16:0, 2-18:1, 3-18:1, 4-16:1) + 1-acylglycerophosphocholine (16:1)  (mitochondrial membrane)
   Genes: PAS_chr3_0845

322. MLCL (1-16:0, 2-18:1, 4-16:1):PC (1-18:0, 2-18:1) acyltransferase, mitochondrial membrane, EC 2.3.1.23
   monolysocardiolipin (1-16:0, 2-18:1, 4-16:1) + phosphatidylcholine (1-18:0, 2-18:1) <=> cardiolipin (1-16:0, 2-18:1, 3-18:1, 4-16:1) + 1-acylglycerophosphocholine (18:0)  (mitochondrial membrane)
   Genes: PAS_chr3_0845

323. MLCL (1-16:0, 2-18:1, 4-18:1):PC (1-18:0, 2-16:1) acyltransferase, mitochondrial membrane, EC 2.3.1.23
   monolysocardiolipin (1-16:0, 2-18:1, 4-18:1) + phosphatidylcholine (1-18:0, 2-16:1) <=> cardiolipin (1-16:0, 2-18:1, 3-16:1, 4-18:1) + 1-acylglycerophosphocholine (18:0)  (mitochondrial membrane)
   Genes: PAS_chr3_0845

324. CL (1-16:0, 2-18:1, 3-16:1, 4-18:1) phospholipase (1-position), mitochondrial membrane, EC 3.5.1.-
   H2O + cardiolipin (1-16:0, 2-18:1, 3-16:1, 4-18:1) => H+ + palmitate + monolysocardiolipin (2-18:1, 3-16:1, 4-18:1)  (mitochondrial membrane)
   Genes: PAS_chr2-1_0786

325. MLCL (2-18:1, 3-16:1, 4-18:1):PC (1-16:1, 2-18:1) acyltransferase, mitochondrial membrane, EC 2.3.1.23
   monolysocardiolipin (2-18:1, 3-16:1, 4-18:1) + phosphatidylcholine (1-16:1, 2-18:1) <=> 1-acylglycerophosphocholine (16:1) + cardiolipin (1-18:1, 2-18:1, 3-16:1, 4-18:1)  (mitochondrial membrane)
   Genes: PAS_chr3_0845

326. MLCL (2-18:1, 3-16:0, 4-18:1):PC (1-16:1, 2-18:1) acyltransferase, mitochondrial membrane, EC 2.3.1.23
   monolysocardiolipin (2-18:1, 3-16:0, 4-18:1) + phosphatidylcholine (1-16:1, 2-18:1) <=> 1-acylglycerophosphocholine (16:1) + cardiolipin (1-18:1, 2-18:1, 3-16:0, 4-18:1)  (mitochondrial membrane)
   Genes: PAS_chr3_0845

327. MLCL (1-16:0, 2-16:1, 4-18:1):PC (1-16:1, 2-18:1) acyltransferase, mitochondrial membrane, EC 2.3.1.23
   monolysocardiolipin (1-16:0, 2-16:1, 4-18:1) + phosphatidylcholine (1-16:1, 2-18:1) <=> 1-acylglycerophosphocholine (16:1) + cardiolipin (1-16:0, 2-16:1, 3-18:1, 4-18:1)  (mitochondrial membrane)
   Genes: PAS_chr3_0845

328. MLCL (1-16:1, 2-16:1, 4-18:1):PC (1-16:1, 2-18:1) acyltransferase, mitochondrial membrane, EC 2.3.1.23
   monolysocardiolipin (1-16:1, 2-16:1, 4-18:1) + phosphatidylcholine (1-16:1, 2-18:1) <=> 1-acylglycerophosphocholine (16:1) + cardiolipin (1-16:1, 2-16:1, 3-18:1, 4-18:1)  (mitochondrial membrane)
   Genes: PAS_chr3_0845

329. MLCL (1-18:0, 2-16:1, 4-18:1):PC (1-16:1, 2-18:1) acyltransferase, mitochondrial membrane, EC 2.3.1.23
   monolysocardiolipin (1-18:0, 2-16:1, 4-18:1) + phosphatidylcholine (1-16:1, 2-18:1) <=> 1-acylglycerophosphocholine (16:1) + cardiolipin (1-18:0, 2-16:1, 3-18:1, 4-18:1)  (mitochondrial membrane)
   Genes: PAS_chr3_0845

330. MLCL (1-18:1, 2-16:1, 4-18:1):PC (1-16:1, 2-18:1) acyltransferase, mitochondrial membrane, EC 2.3.1.23
   monolysocardiolipin (1-18:1, 2-16:1, 4-18:1) + phosphatidylcholine (1-16:1, 2-18:1) <=> 1-acylglycerophosphocholine (16:1) + cardiolipin (1-18:1, 2-16:1, 3-18:1, 4-18:1)  (mitochondrial membrane)
   Genes: PAS_chr3_0845

331. MLCL (1-16:0, 2-18:1, 4-18:1):PC (1-16:1, 2-16:1) acyltransferase, mitochondrial membrane, EC 2.3.1.23
   monolysocardiolipin (1-16:0, 2-18:1, 4-18:1) + phosphatidylcholine (1-16:1, 2-16:1) <=> cardiolipin (1-16:0, 2-18:1, 3-16:1, 4-18:1) + 1-acylglycerophosphocholine (16:1)  (mitochondrial membrane)
   Genes: PAS_chr3_0845

332. MLCL (1-16:0, 2-18:1, 4-18:1):PC (1-16:0, 2-16:1) acyltransferase, mitochondrial membrane, EC 2.3.1.23
   monolysocardiolipin (1-16:0, 2-18:1, 4-18:1) + phosphatidylcholine (1-16:0, 2-16:1) <=> cardiolipin (1-16:0, 2-18:1, 3-16:1, 4-18:1) + 1-acylglycerophosphocholine (16:0)  (mitochondrial membrane)
   Genes: PAS_chr3_0845

333. MLCL (1-16:0, 2-18:1, 4-18:1):PC (1-18:1, 2-16:1) acyltransferase, mitochondrial membrane, EC 2.3.1.23
   monolysocardiolipin (1-16:0, 2-18:1, 4-18:1) + phosphatidylcholine (1-18:1, 2-16:1) <=> cardiolipin (1-16:0, 2-18:1, 3-16:1, 4-18:1) + 1-acylglycerophosphocholine (18:1)  (mitochondrial membrane)
   Genes: PAS_chr3_0845

334. MLCL (1-16:0, 2-18:1, 4-18:1):PC (1-18:1, 2-18:1) acyltransferase, mitochondrial membrane, EC 2.3.1.23
   monolysocardiolipin (1-16:0, 2-18:1, 4-18:1) + phosphatidylcholine (1-18:1, 2-18:1) <=> 1-acylglycerophosphocholine (18:1) + cardiolipin (1-16:0, 2-18:1, 3-18:1, 4-18:1)  (mitochondrial membrane)
   Genes: PAS_chr3_0845

335. MLCL (1-16:1, 2-18:1, 4-18:1):PC (1-18:1, 2-18:1) acyltransferase, mitochondrial membrane, EC 2.3.1.23
   monolysocardiolipin (1-16:1, 2-18:1, 4-18:1) + phosphatidylcholine (1-18:1, 2-18:1) <=> 1-acylglycerophosphocholine (18:1) + cardiolipin (1-16:1, 2-18:1, 3-18:1, 4-18:1)  (mitochondrial membrane)
   Genes: PAS_chr3_0845

336. MLCL (1-16:1, 2-18:1, 4-18:1):PC (1-16:0, 2-18:1) acyltransferase, mitochondrial membrane, EC 2.3.1.23
   monolysocardiolipin (1-16:1, 2-18:1, 4-18:1) + phosphatidylcholine (1-16:0, 2-18:1) <=> 1-acylglycerophosphocholine (16:0) + cardiolipin (1-16:1, 2-18:1, 3-18:1, 4-18:1)  (mitochondrial membrane)
   Genes: PAS_chr3_0845

337. MLCL (1-16:0, 2-18:1, 4-18:1):PC (1-16:0, 2-18:1) acyltransferase, mitochondrial membrane, EC 2.3.1.23
   monolysocardiolipin (1-16:0, 2-18:1, 4-18:1) + phosphatidylcholine (1-16:0, 2-18:1) <=> 1-acylglycerophosphocholine (16:0) + cardiolipin (1-16:0, 2-18:1, 3-18:1, 4-18:1)  (mitochondrial membrane)
   Genes: PAS_chr3_0845

338. MLCL (1-16:0, 2-18:1, 4-18:1):PC (1-16:1, 2-18:1) acyltransferase, mitochondrial membrane, EC 2.3.1.23
   monolysocardiolipin (1-16:0, 2-18:1, 4-18:1) + phosphatidylcholine (1-16:1, 2-18:1) <=> 1-acylglycerophosphocholine (16:1) + cardiolipin (1-16:0, 2-18:1, 3-18:1, 4-18:1)  (mitochondrial membrane)
   Genes: PAS_chr3_0845

339. MLCL (1-16:1, 2-18:1, 4-18:1):PC (1-16:1, 2-18:1) acyltransferase, mitochondrial membrane, EC 2.3.1.23
   monolysocardiolipin (1-16:1, 2-18:1, 4-18:1) + phosphatidylcholine (1-16:1, 2-18:1) <=> 1-acylglycerophosphocholine (16:1) + cardiolipin (1-16:1, 2-18:1, 3-18:1, 4-18:1)  (mitochondrial membrane)
   Genes: PAS_chr3_0845

340. MLCL (1-16:1, 2-18:1, 4-18:1):PC (1-18:0, 2-18:1) acyltransferase, mitochondrial membrane, EC 2.3.1.23
   monolysocardiolipin (1-16:1, 2-18:1, 4-18:1) + phosphatidylcholine (1-18:0, 2-18:1) <=> 1-acylglycerophosphocholine (18:0) + cardiolipin (1-16:1, 2-18:1, 3-18:1, 4-18:1)  (mitochondrial membrane)
   Genes: PAS_chr3_0845

341. MLCL (1-16:0, 2-18:1, 4-18:1):PC (1-18:0, 2-18:1) acyltransferase, mitochondrial membrane, EC 2.3.1.23
   monolysocardiolipin (1-16:0, 2-18:1, 4-18:1) + phosphatidylcholine (1-18:0, 2-18:1) <=> 1-acylglycerophosphocholine (18:0) + cardiolipin (1-16:0, 2-18:1, 3-18:1, 4-18:1)  (mitochondrial membrane)
   Genes: PAS_chr3_0845

342. CL (1-16:0, 2-16:1, 3-16:0, 4-16:1) phospholipase (3-position), mitochondrial membrane, EC 3.5.1.-
   H2O + cardiolipin (1-16:0, 2-16:1, 3-16:0, 4-16:1) => H+ + palmitate + monolysocardiolipin (1-16:0, 2-16:1, 4-16:1)  (mitochondrial membrane)
   Genes: PAS_chr2-1_0786

343. CL synthase (1-16:1, 2-16:1, 3-16:0, 4-16:1), mitochondrial membrane, EC 2.7.8.41
   CDP-diacylglycerol (1-16:1, 2-16:1) + phosphatidylglycerol (1-16:0, 2-16:1) => H+ + CMP + cardiolipin (1-16:1, 2-16:1, 3-16:0, 4-16:1)  (mitochondrial membrane)
   Genes: PAS_chr3_0570

344. CL synthase (1-18:0, 2-16:1, 3-16:0, 4-16:1), mitochondrial membrane, EC 2.7.8.41
   CDP-diacylglycerol (1-18:0, 2-16:1) + phosphatidylglycerol (1-16:0, 2-16:1) => H+ + CMP + cardiolipin (1-18:0, 2-16:1, 3-16:0, 4-16:1)  (mitochondrial membrane)
   Genes: PAS_chr3_0570

345. CL (1-18:0, 2-16:1, 3-16:0, 4-16:1) phospholipase (1-position), mitochondrial membrane, EC 3.5.1.-
   H2O + cardiolipin (1-18:0, 2-16:1, 3-16:0, 4-16:1) => H+ + monolysocardiolipin (2-16:1, 3-16:0, 4-16:1) + stearate  (mitochondrial membrane)
   Genes: PAS_chr2-1_0786

346. CL (1-18:0, 2-16:1, 3-16:0, 4-16:1) phospholipase (3-position), mitochondrial membrane, EC 3.5.1.-
   H2O + cardiolipin (1-18:0, 2-16:1, 3-16:0, 4-16:1) => H+ + palmitate + monolysocardiolipin (1-18:0, 2-16:1, 4-16:1)  (mitochondrial membrane)
   Genes: PAS_chr2-1_0786

347. CL synthase (1-18:1, 2-16:1, 3-16:0, 4-16:1), mitochondrial membrane, EC 2.7.8.41
   CDP-diacylglycerol (1-18:1, 2-16:1) + phosphatidylglycerol (1-16:0, 2-16:1) => H+ + CMP + cardiolipin (1-18:1, 2-16:1, 3-16:0, 4-16:1)  (mitochondrial membrane)
   Genes: PAS_chr3_0570

348. CL synthase (1-16:0, 2-18:1, 3-16:0, 4-16:1), mitochondrial membrane, EC 2.7.8.41
   CDP-diacylglycerol (1-16:0, 2-18:1) + phosphatidylglycerol (1-16:0, 2-16:1) => H+ + CMP + cardiolipin (1-16:0, 2-18:1, 3-16:0, 4-16:1)  (mitochondrial membrane)
   Genes: PAS_chr3_0570

349. CL (1-16:0, 2-18:1, 3-16:0, 4-16:1) phospholipase (1-position), mitochondrial membrane, EC 3.5.1.-
   H2O + cardiolipin (1-16:0, 2-18:1, 3-16:0, 4-16:1) => H+ + palmitate + monolysocardiolipin (2-18:1, 3-16:0, 4-16:1)  (mitochondrial membrane)
   Genes: PAS_chr2-1_0786

350. CL (1-16:0, 2-18:1, 3-16:0, 4-16:1) phospholipase (3-position), mitochondrial membrane, EC 3.5.1.-
   H2O + cardiolipin (1-16:0, 2-18:1, 3-16:0, 4-16:1) => H+ + palmitate + monolysocardiolipin (1-16:0, 2-18:1, 4-16:1)  (mitochondrial membrane)
   Genes: PAS_chr2-1_0786

351. CL synthase (1-16:1, 2-18:1, 3-16:0, 4-16:1), mitochondrial membrane, EC 2.7.8.41
   CDP-diacylglycerol (1-16:1, 2-18:1) + phosphatidylglycerol (1-16:0, 2-16:1) => H+ + CMP + cardiolipin (1-16:1, 2-18:1, 3-16:0, 4-16:1)  (mitochondrial membrane)
   Genes: PAS_chr3_0570

352. PG phospholipase C (1-16:0, 2-16:1), mitochondrial membrane, EC 3.1.4.-
   H2O + phosphatidylglycerol (1-16:0, 2-16:1) => H+ + glycerol 3-phosphate + diglyceride (1-16:0, 2-16:1)  (mitochondrial membrane)
   Genes: PAS_chr3_0305

353. phosphatidylglycerolphosphate synthase (1-16:1, 2-16:1), mitochondrial membrane, EC 2.7.8.5
   CDP-diacylglycerol (1-16:1, 2-16:1) + glycerol 3-phosphate => H+ + CMP + 3-(3-sn-phosphatidyl)-sn-glycerol 1-phosphate (1-16:1, 2-16:1)  (mitochondrial membrane)
   Genes: PAS_chr1-3_0238

354. PGP phosphatase (1-16:1, 2-16:1), mitochondrial membrane, EC 3.1.3.27
   3-(3-sn-phosphatidyl)-sn-glycerol 1-phosphate (1-16:1, 2-16:1) + H2O => phosphate + phosphatidylglycerol (1-16:1, 2-16:1)  (mitochondrial membrane)
   Genes: PAS_chr1-4_0572

355. CL synthase (1-16:0, 2-16:1, 3-16:1, 4-16:1), mitochondrial membrane, EC 2.7.8.41
   CDP-diacylglycerol (1-16:0, 2-16:1) + phosphatidylglycerol (1-16:1, 2-16:1) => H+ + CMP + cardiolipin (1-16:0, 2-16:1, 3-16:1, 4-16:1)  (mitochondrial membrane)
   Genes: PAS_chr3_0570

356. CL synthase (1-16:1, 2-16:1, 3-16:1, 4-16:1), mitochondrial membrane, EC 2.7.8.41
   CDP-diacylglycerol (1-16:1, 2-16:1) + phosphatidylglycerol (1-16:1, 2-16:1) => H+ + CMP + cardiolipin (1-16:1, 2-16:1, 3-16:1, 4-16:1)  (mitochondrial membrane)
   Genes: PAS_chr3_0570

357. CL synthase (1-18:0, 2-16:1, 3-16:1, 4-16:1), mitochondrial membrane, EC 2.7.8.41
   CDP-diacylglycerol (1-18:0, 2-16:1) + phosphatidylglycerol (1-16:1, 2-16:1) => H+ + CMP + cardiolipin (1-18:0, 2-16:1, 3-16:1, 4-16:1)  (mitochondrial membrane)
   Genes: PAS_chr3_0570

358. CL synthase (1-18:1, 2-16:1, 3-16:1, 4-16:1), mitochondrial membrane, EC 2.7.8.41
   CDP-diacylglycerol (1-18:1, 2-16:1) + phosphatidylglycerol (1-16:1, 2-16:1) => H+ + CMP + cardiolipin (1-18:1, 2-16:1, 3-16:1, 4-16:1)  (mitochondrial membrane)
   Genes: PAS_chr3_0570

359. CL synthase (1-16:0, 2-18:1, 3-16:1, 4-16:1), mitochondrial membrane, EC 2.7.8.41
   CDP-diacylglycerol (1-16:0, 2-18:1) + phosphatidylglycerol (1-16:1, 2-16:1) => H+ + CMP + cardiolipin (1-16:0, 2-18:1, 3-16:1, 4-16:1)  (mitochondrial membrane)
   Genes: PAS_chr3_0570

360. CL synthase (1-16:1, 2-18:1, 3-16:1, 4-16:1), mitochondrial membrane, EC 2.7.8.41
   CDP-diacylglycerol (1-16:1, 2-18:1) + phosphatidylglycerol (1-16:1, 2-16:1) => H+ + CMP + cardiolipin (1-16:1, 2-18:1, 3-16:1, 4-16:1)  (mitochondrial membrane)
   Genes: PAS_chr3_0570

361. PG phospholipase C (1-16:1, 2-16:1), mitochondrial membrane, EC 3.1.4.-
   H2O + phosphatidylglycerol (1-16:1, 2-16:1) => H+ + glycerol 3-phosphate + diglyceride (1-16:1, 2-16:1)  (mitochondrial membrane)
   Genes: PAS_chr3_0305

362. phosphatidylglycerolphosphate synthase (1-18:0, 2-16:1), mitochondrial membrane, EC 2.7.8.5
   CDP-diacylglycerol (1-18:0, 2-16:1) + glycerol 3-phosphate => H+ + CMP + 3-(3-sn-phosphatidyl)-sn-glycerol 1-phosphate (1-18:0, 2-16:1)  (mitochondrial membrane)
   Genes: PAS_chr1-3_0238

363. PGP phosphatase (1-18:0, 2-16:1), mitochondrial membrane, EC 3.1.3.27
   3-(3-sn-phosphatidyl)-sn-glycerol 1-phosphate (1-18:0, 2-16:1) + H2O => phosphate + phosphatidylglycerol (1-18:0, 2-16:1)  (mitochondrial membrane)
   Genes: PAS_chr1-4_0572

364. CL synthase (1-16:0, 2-16:1, 3-18:0, 4-16:1), mitochondrial membrane, EC 2.7.8.41
   CDP-diacylglycerol (1-16:0, 2-16:1) + phosphatidylglycerol (1-18:0, 2-16:1) => H+ + CMP + cardiolipin (1-16:0, 2-16:1, 3-18:0, 4-16:1)  (mitochondrial membrane)
   Genes: PAS_chr3_0570

365. CL (1-16:0, 2-16:1, 3-18:0, 4-16:1) phospholipase (1-position), mitochondrial membrane, EC 3.5.1.-
   H2O + cardiolipin (1-16:0, 2-16:1, 3-18:0, 4-16:1) => H+ + palmitate + monolysocardiolipin (2-16:1, 3-18:0, 4-16:1)  (mitochondrial membrane)
   Genes: PAS_chr2-1_0786

366. CL (1-16:0, 2-16:1, 3-18:0, 4-16:1) phospholipase (3-position), mitochondrial membrane, EC 3.5.1.-
   H2O + cardiolipin (1-16:0, 2-16:1, 3-18:0, 4-16:1) => H+ + stearate + monolysocardiolipin (1-16:0, 2-16:1, 4-16:1)  (mitochondrial membrane)
   Genes: PAS_chr2-1_0786

367. CL synthase (1-16:1, 2-16:1, 3-18:0, 4-16:1), mitochondrial membrane, EC 2.7.8.41
   CDP-diacylglycerol (1-16:1, 2-16:1) + phosphatidylglycerol (1-18:0, 2-16:1) => H+ + CMP + cardiolipin (1-16:1, 2-16:1, 3-18:0, 4-16:1)  (mitochondrial membrane)
   Genes: PAS_chr3_0570

368. CL synthase (1-18:0, 2-16:1, 3-18:0, 4-16:1), mitochondrial membrane, EC 2.7.8.41
   CDP-diacylglycerol (1-18:0, 2-16:1) + phosphatidylglycerol (1-18:0, 2-16:1) => H+ + CMP + cardiolipin (1-18:0, 2-16:1, 3-18:0, 4-16:1)  (mitochondrial membrane)
   Genes: PAS_chr3_0570

369. CL (1-18:0, 2-16:1, 3-18:0, 4-16:1) phospholipase (1-position), mitochondrial membrane, EC 3.5.1.-
   H2O + cardiolipin (1-18:0, 2-16:1, 3-18:0, 4-16:1) => H+ + monolysocardiolipin (2-16:1, 3-18:0, 4-16:1) + stearate  (mitochondrial membrane)
   Genes: PAS_chr2-1_0786

370. CL (1-18:0, 2-16:1, 3-18:0, 4-16:1) phospholipase (3-position), mitochondrial membrane, EC 3.5.1.-
   H2O + cardiolipin (1-18:0, 2-16:1, 3-18:0, 4-16:1) => H+ + stearate + monolysocardiolipin (1-18:0, 2-16:1, 4-16:1)  (mitochondrial membrane)
   Genes: PAS_chr2-1_0786

371. CL synthase (1-18:1, 2-16:1, 3-18:0, 4-16:1), mitochondrial membrane, EC 2.7.8.41
   CDP-diacylglycerol (1-18:1, 2-16:1) + phosphatidylglycerol (1-18:0, 2-16:1) => H+ + CMP + cardiolipin (1-18:1, 2-16:1, 3-18:0, 4-16:1)  (mitochondrial membrane)
   Genes: PAS_chr3_0570

372. CL synthase (1-16:0, 2-18:1, 3-18:0, 4-16:1), mitochondrial membrane, EC 2.7.8.41
   CDP-diacylglycerol (1-16:0, 2-18:1) + phosphatidylglycerol (1-18:0, 2-16:1) => H+ + CMP + cardiolipin (1-16:0, 2-18:1, 3-18:0, 4-16:1)  (mitochondrial membrane)
   Genes: PAS_chr3_0570

373. CL (1-16:0, 2-18:1, 3-18:0, 4-16:1) phospholipase (1-position), mitochondrial membrane, EC 3.5.1.-
   H2O + cardiolipin (1-16:0, 2-18:1, 3-18:0, 4-16:1) => H+ + palmitate + monolysocardiolipin (2-18:1, 3-18:0, 4-16:1)  (mitochondrial membrane)
   Genes: PAS_chr2-1_0786

374. CL (1-16:0, 2-18:1, 3-18:0, 4-16:1) phospholipase (3-position), mitochondrial membrane, EC 3.5.1.-
   H2O + cardiolipin (1-16:0, 2-18:1, 3-18:0, 4-16:1) => H+ + stearate + monolysocardiolipin (1-16:0, 2-18:1, 4-16:1)  (mitochondrial membrane)
   Genes: PAS_chr2-1_0786

375. CL synthase (1-16:1, 2-18:1, 3-18:0, 4-16:1), mitochondrial membrane, EC 2.7.8.41
   CDP-diacylglycerol (1-16:1, 2-18:1) + phosphatidylglycerol (1-18:0, 2-16:1) => H+ + CMP + cardiolipin (1-16:1, 2-18:1, 3-18:0, 4-16:1)  (mitochondrial membrane)
   Genes: PAS_chr3_0570

376. PG phospholipase C (1-18:0, 2-16:1), mitochondrial membrane, EC 3.1.4.-
   H2O + phosphatidylglycerol (1-18:0, 2-16:1) => H+ + glycerol 3-phosphate + diglyceride (1-18:0, 2-16:1)  (mitochondrial membrane)
   Genes: PAS_chr3_0305

377. phosphatidylglycerolphosphate synthase (1-18:1, 2-16:1), mitochondrial membrane, EC 2.7.8.5
   CDP-diacylglycerol (1-18:1, 2-16:1) + glycerol 3-phosphate => H+ + CMP + 3-(3-sn-phosphatidyl)-sn-glycerol 1-phosphate (1-18:1, 2-16:1)  (mitochondrial membrane)
   Genes: PAS_chr1-3_0238

378. PGP phosphatase (1-18:1, 2-16:1), mitochondrial membrane, EC 3.1.3.27
   3-(3-sn-phosphatidyl)-sn-glycerol 1-phosphate (1-18:1, 2-16:1) + H2O => phosphate + phosphatidylglycerol (1-18:1, 2-16:1)  (mitochondrial membrane)
   Genes: PAS_chr1-4_0572

379. CL synthase (1-16:0, 2-16:1, 3-18:1, 4-16:1), mitochondrial membrane, EC 2.7.8.41
   CDP-diacylglycerol (1-16:0, 2-16:1) + phosphatidylglycerol (1-18:1, 2-16:1) => H+ + CMP + cardiolipin (1-16:0, 2-16:1, 3-18:1, 4-16:1)  (mitochondrial membrane)
   Genes: PAS_chr3_0570

380. CL synthase (1-16:1, 2-16:1, 3-18:1, 4-16:1), mitochondrial membrane, EC 2.7.8.41
   CDP-diacylglycerol (1-16:1, 2-16:1) + phosphatidylglycerol (1-18:1, 2-16:1) => H+ + CMP + cardiolipin (1-16:1, 2-16:1, 3-18:1, 4-16:1)  (mitochondrial membrane)
   Genes: PAS_chr3_0570

381. CL synthase (1-18:0, 2-16:1, 3-18:1, 4-16:1), mitochondrial membrane, EC 2.7.8.41
   CDP-diacylglycerol (1-18:0, 2-16:1) + phosphatidylglycerol (1-18:1, 2-16:1) => H+ + CMP + cardiolipin (1-18:0, 2-16:1, 3-18:1, 4-16:1)  (mitochondrial membrane)
   Genes: PAS_chr3_0570

382. CL synthase (1-18:1, 2-16:1, 3-18:1, 4-16:1), mitochondrial membrane, EC 2.7.8.41
   CDP-diacylglycerol (1-18:1, 2-16:1) + phosphatidylglycerol (1-18:1, 2-16:1) => H+ + CMP + cardiolipin (1-18:1, 2-16:1, 3-18:1, 4-16:1)  (mitochondrial membrane)
   Genes: PAS_chr3_0570

383. CL synthase (1-16:0, 2-18:1, 3-18:1, 4-16:1), mitochondrial membrane, EC 2.7.8.41
   CDP-diacylglycerol (1-16:0, 2-18:1) + phosphatidylglycerol (1-18:1, 2-16:1) => H+ + CMP + cardiolipin (1-16:0, 2-18:1, 3-18:1, 4-16:1)  (mitochondrial membrane)
   Genes: PAS_chr3_0570

384. CL synthase (1-16:1, 2-18:1, 3-18:1, 4-16:1), mitochondrial membrane, EC 2.7.8.41
   CDP-diacylglycerol (1-16:1, 2-18:1) + phosphatidylglycerol (1-18:1, 2-16:1) => H+ + CMP + cardiolipin (1-16:1, 2-18:1, 3-18:1, 4-16:1)  (mitochondrial membrane)
   Genes: PAS_chr3_0570

385. PG phospholipase C (1-18:1, 2-16:1), mitochondrial membrane, EC 3.1.4.-
   H2O + phosphatidylglycerol (1-18:1, 2-16:1) => H+ + glycerol 3-phosphate + diglyceride (1-18:1, 2-16:1)  (mitochondrial membrane)
   Genes: PAS_chr3_0305

386. phosphatidylglycerolphosphate synthase (1-16:0, 2-18:1), mitochondrial membrane, EC 2.7.8.5
   CDP-diacylglycerol (1-16:0, 2-18:1) + glycerol 3-phosphate => H+ + CMP + 3-(3-sn-phosphatidyl)-sn-glycerol 1-phosphate (1-16:0, 2-18:1)  (mitochondrial membrane)
   Genes: PAS_chr1-3_0238

387. PGP phosphatase (1-16:0, 2-18:1), mitochondrial membrane, EC 3.1.3.27
   3-(3-sn-phosphatidyl)-sn-glycerol 1-phosphate (1-16:0, 2-18:1) + H2O => phosphate + phosphatidylglycerol (1-16:0, 2-18:1)  (mitochondrial membrane)
   Genes: PAS_chr1-4_0572

388. CL synthase (1-16:0, 2-16:1, 3-16:0, 4-18:1), mitochondrial membrane, EC 2.7.8.41
   CDP-diacylglycerol (1-16:0, 2-16:1) + phosphatidylglycerol (1-16:0, 2-18:1) => H+ + CMP + cardiolipin (1-16:0, 2-16:1, 3-16:0, 4-18:1)  (mitochondrial membrane)
   Genes: PAS_chr3_0570

389. CL (1-16:0, 2-16:1, 3-16:0, 4-18:1) phospholipase (1-position), mitochondrial membrane, EC 3.5.1.-
   H2O + cardiolipin (1-16:0, 2-16:1, 3-16:0, 4-18:1) => H+ + palmitate + monolysocardiolipin (2-16:1, 3-16:0, 4-18:1)  (mitochondrial membrane)
   Genes: PAS_chr2-1_0786

390. CL (1-16:0, 2-16:1, 3-16:0, 4-18:1) phospholipase (3-position), mitochondrial membrane, EC 3.5.1.-
   H2O + cardiolipin (1-16:0, 2-16:1, 3-16:0, 4-18:1) => H+ + palmitate + monolysocardiolipin (1-16:0, 2-16:1, 4-18:1)  (mitochondrial membrane)
   Genes: PAS_chr2-1_0786

391. CL synthase (1-16:1, 2-16:1, 3-16:0, 4-18:1), mitochondrial membrane, EC 2.7.8.41
   CDP-diacylglycerol (1-16:1, 2-16:1) + phosphatidylglycerol (1-16:0, 2-18:1) => H+ + CMP + cardiolipin (1-16:1, 2-16:1, 3-16:0, 4-18:1)  (mitochondrial membrane)
   Genes: PAS_chr3_0570

392. CL synthase (1-18:0, 2-16:1, 3-16:0, 4-18:1), mitochondrial membrane, EC 2.7.8.41
   CDP-diacylglycerol (1-18:0, 2-16:1) + phosphatidylglycerol (1-16:0, 2-18:1) => H+ + CMP + cardiolipin (1-18:0, 2-16:1, 3-16:0, 4-18:1)  (mitochondrial membrane)
   Genes: PAS_chr3_0570

393. CL (1-18:0, 2-16:1, 3-16:0, 4-18:1) phospholipase (1-position), mitochondrial membrane, EC 3.5.1.-
   H2O + cardiolipin (1-18:0, 2-16:1, 3-16:0, 4-18:1) => H+ + monolysocardiolipin (2-16:1, 3-16:0, 4-18:1) + stearate  (mitochondrial membrane)
   Genes: PAS_chr2-1_0786

394. CL (1-18:0, 2-16:1, 3-16:0, 4-18:1) phospholipase (3-position), mitochondrial membrane, EC 3.5.1.-
   H2O + cardiolipin (1-18:0, 2-16:1, 3-16:0, 4-18:1) => H+ + palmitate + monolysocardiolipin (1-18:0, 2-16:1, 4-18:1)  (mitochondrial membrane)
   Genes: PAS_chr2-1_0786

395. CL synthase (1-18:1, 2-16:1, 3-16:0, 4-18:1), mitochondrial membrane, EC 2.7.8.41
   CDP-diacylglycerol (1-18:1, 2-16:1) + phosphatidylglycerol (1-16:0, 2-18:1) => H+ + CMP + cardiolipin (1-18:1, 2-16:1, 3-16:0, 4-18:1)  (mitochondrial membrane)
   Genes: PAS_chr3_0570

396. CL synthase (1-16:0, 2-18:1, 3-16:0, 4-18:1), mitochondrial membrane, EC 2.7.8.41
   CDP-diacylglycerol (1-16:0, 2-18:1) + phosphatidylglycerol (1-16:0, 2-18:1) => H+ + CMP + cardiolipin (1-16:0, 2-18:1, 3-16:0, 4-18:1)  (mitochondrial membrane)
   Genes: PAS_chr3_0570

397. CL (1-16:0, 2-18:1, 3-16:0, 4-18:1) phospholipase (1-position), mitochondrial membrane, EC 3.5.1.-
   H2O + cardiolipin (1-16:0, 2-18:1, 3-16:0, 4-18:1) => H+ + palmitate + monolysocardiolipin (2-18:1, 3-16:0, 4-18:1)  (mitochondrial membrane)
   Genes: PAS_chr2-1_0786

398. CL (1-16:0, 2-18:1, 3-16:0, 4-18:1) phospholipase (3-position), mitochondrial membrane, EC 3.5.1.-
   H2O + cardiolipin (1-16:0, 2-18:1, 3-16:0, 4-18:1) => H+ + palmitate + monolysocardiolipin (1-16:0, 2-18:1, 4-18:1)  (mitochondrial membrane)
   Genes: PAS_chr2-1_0786

399. CL synthase (1-16:1, 2-18:1, 3-16:0, 4-18:1), mitochondrial membrane, EC 2.7.8.41
   CDP-diacylglycerol (1-16:1, 2-18:1) + phosphatidylglycerol (1-16:0, 2-18:1) => H+ + CMP + cardiolipin (1-16:1, 2-18:1, 3-16:0, 4-18:1)  (mitochondrial membrane)
   Genes: PAS_chr3_0570

400. PG phospholipase C (1-16:0, 2-18:1), mitochondrial membrane, EC 3.1.4.-
   H2O + phosphatidylglycerol (1-16:0, 2-18:1) => H+ + glycerol 3-phosphate + diglyceride (1-16:0, 2-18:1)  (mitochondrial membrane)
   Genes: PAS_chr3_0305

401. phosphatidylglycerolphosphate synthase (1-16:1, 2-18:1), mitochondrial membrane, EC 2.7.8.5
   CDP-diacylglycerol (1-16:1, 2-18:1) + glycerol 3-phosphate => H+ + CMP + 3-(3-sn-phosphatidyl)-sn-glycerol 1-phosphate (1-16:1, 2-18:1)  (mitochondrial membrane)
   Genes: PAS_chr1-3_0238

402. PGP phosphatase (1-16:1, 2-18:1), mitochondrial membrane, EC 3.1.3.27
   3-(3-sn-phosphatidyl)-sn-glycerol 1-phosphate (1-16:1, 2-18:1) + H2O => phosphate + phosphatidylglycerol (1-16:1, 2-18:1)  (mitochondrial membrane)
   Genes: PAS_chr1-4_0572

403. CL synthase (1-16:0, 2-16:1, 3-16:1, 4-18:1), mitochondrial membrane, EC 2.7.8.41
   CDP-diacylglycerol (1-16:0, 2-16:1) + phosphatidylglycerol (1-16:1, 2-18:1) => H+ + CMP + cardiolipin (1-16:0, 2-16:1, 3-16:1, 4-18:1)  (mitochondrial membrane)
   Genes: PAS_chr3_0570

404. CL synthase (1-16:1, 2-16:1, 3-16:1, 4-18:1), mitochondrial membrane, EC 2.7.8.41
   CDP-diacylglycerol (1-16:1, 2-16:1) + phosphatidylglycerol (1-16:1, 2-18:1) => H+ + CMP + cardiolipin (1-16:1, 2-16:1, 3-16:1, 4-18:1)  (mitochondrial membrane)
   Genes: PAS_chr3_0570

405. CL synthase (1-18:0, 2-16:1, 3-16:1, 4-18:1), mitochondrial membrane, EC 2.7.8.41
   CDP-diacylglycerol (1-18:0, 2-16:1) + phosphatidylglycerol (1-16:1, 2-18:1) => H+ + CMP + cardiolipin (1-18:0, 2-16:1, 3-16:1, 4-18:1)  (mitochondrial membrane)
   Genes: PAS_chr3_0570

406. CL synthase (1-18:1, 2-16:1, 3-16:1, 4-18:1), mitochondrial membrane, EC 2.7.8.41
   CDP-diacylglycerol (1-18:1, 2-16:1) + phosphatidylglycerol (1-16:1, 2-18:1) => H+ + CMP + cardiolipin (1-18:1, 2-16:1, 3-16:1, 4-18:1)  (mitochondrial membrane)
   Genes: PAS_chr3_0570

407. CL synthase (1-16:0, 2-18:1, 3-16:1, 4-18:1), mitochondrial membrane, EC 2.7.8.41
   CDP-diacylglycerol (1-16:0, 2-18:1) + phosphatidylglycerol (1-16:1, 2-18:1) => H+ + CMP + cardiolipin (1-16:0, 2-18:1, 3-16:1, 4-18:1)  (mitochondrial membrane)
   Genes: PAS_chr3_0570

408. CL synthase (1-16:1, 2-18:1, 3-16:1, 4-18:1), mitochondrial membrane, EC 2.7.8.41
   CDP-diacylglycerol (1-16:1, 2-18:1) + phosphatidylglycerol (1-16:1, 2-18:1) => H+ + CMP + cardiolipin (1-16:1, 2-18:1, 3-16:1, 4-18:1)  (mitochondrial membrane)
   Genes: PAS_chr3_0570

409. PG phospholipase C (1-16:1, 2-18:1), mitochondrial membrane, EC 3.1.4.-
   H2O + phosphatidylglycerol (1-16:1, 2-18:1) => H+ + glycerol 3-phosphate + diglyceride (1-16:1, 2-18:1)  (mitochondrial membrane)
   Genes: PAS_chr3_0305

410. CDP-diacylglycerol synthase (1-16:1, 2-16:1), mitochondrial membrane, EC 2.7.7.41
   CTP + H+ + phosphatidate (1-16:1, 2-16:1) <=> diphosphate + CDP-diacylglycerol (1-16:1, 2-16:1)  (mitochondrial membrane)
   Genes: PAS_chr2-2_0044

411. CDP-diacylglycerol synthase (1-18:0, 2-16:1), mitochondrial membrane, EC 2.7.7.41
   CTP + H+ + phosphatidate (1-18:0, 2-16:1) <=> diphosphate + CDP-diacylglycerol (1-18:0, 2-16:1)  (mitochondrial membrane)
   Genes: PAS_chr2-2_0044

412. CDP-diacylglycerol synthase (1-18:1, 2-16:1), mitochondrial membrane, EC 2.7.7.41
   CTP + H+ + phosphatidate (1-18:1, 2-16:1) <=> diphosphate + CDP-diacylglycerol (1-18:1, 2-16:1)  (mitochondrial membrane)
   Genes: PAS_chr2-2_0044

413. CDP-diacylglycerol synthase (1-16:0, 2-18:1), mitochondrial membrane, EC 2.7.7.41
   CTP + H+ + phosphatidate (1-16:0, 2-18:1) <=> diphosphate + CDP-diacylglycerol (1-16:0, 2-18:1)  (mitochondrial membrane)
   Genes: PAS_chr2-2_0044

414. CDP-diacylglycerol synthase (1-16:1, 2-18:1), mitochondrial membrane, EC 2.7.7.41
   CTP + H+ + phosphatidate (1-16:1, 2-18:1) <=> diphosphate + CDP-diacylglycerol (1-16:1, 2-18:1)  (mitochondrial membrane)
   Genes: PAS_chr2-2_0044

415. PS decarboxylase (1-16:0, 2-16:1), mitochondrial membrane, EC 4.1.1.65
   H+ + phosphatidyl-L-serine (1-16:0, 2-16:1) => CO2 + phosphatidylethanolamine (1-16:0, 2-16:1)  (mitochondrial membrane)
   Genes: PAS_chr1-4_0019

416. PS decarboxylase (1-16:1, 2-16:1), mitochondrial membrane, EC 4.1.1.65
   H+ + phosphatidyl-L-serine (1-16:1, 2-16:1) => CO2 + phosphatidylethanolamine (1-16:1, 2-16:1)  (mitochondrial membrane)
   Genes: PAS_chr1-4_0019

417. PS decarboxylase (1-18:0, 2-16:1), mitochondrial membrane, EC 4.1.1.65
   H+ + phosphatidyl-L-serine (1-18:0, 2-16:1) => CO2 + phosphatidylethanolamine (1-18:0, 2-16:1)  (mitochondrial membrane)
   Genes: PAS_chr1-4_0019

418. PS decarboxylase (1-18:1, 2-16:1), mitochondrial membrane, EC 4.1.1.65
   H+ + phosphatidyl-L-serine (1-18:1, 2-16:1) => CO2 + phosphatidylethanolamine (1-18:1, 2-16:1)  (mitochondrial membrane)
   Genes: PAS_chr1-4_0019

419. PS decarboxylase (1-16:0, 2-18:1), mitochondrial membrane, EC 4.1.1.65
   H+ + phosphatidyl-L-serine (1-16:0, 2-18:1) => CO2 + phosphatidylethanolamine (1-16:0, 2-18:1)  (mitochondrial membrane)
   Genes: PAS_chr1-4_0019

420. PS decarboxylase (1-16:1, 2-18:1), mitochondrial membrane, EC 4.1.1.65
   H+ + phosphatidyl-L-serine (1-16:1, 2-18:1) => CO2 + phosphatidylethanolamine (1-16:1, 2-18:1)  (mitochondrial membrane)
   Genes: PAS_chr1-4_0019

421. PS decarboxylase (1-18:0, 2-18:1), mitochondrial membrane, EC 4.1.1.65
   H+ + phosphatidyl-L-serine (1-18:0, 2-18:1) => CO2 + phosphatidylethanolamine (1-18:0, 2-18:1)  (mitochondrial membrane)
   Genes: PAS_chr1-4_0019

422. PS decarboxylase (1-18:1, 2-18:1), mitochondrial membrane, EC 4.1.1.65
   H+ + phosphatidyl-L-serine (1-18:1, 2-18:1) => CO2 + phosphatidylethanolamine (1-18:1, 2-18:1)  (mitochondrial membrane)
   Genes: PAS_chr1-4_0019

423. PS decarboxylase (1-16:0, 2-16:1), Golgi membrane, EC 4.1.1.65
   phosphatidyl-L-serine (1-16:0, 2-16:1) + H+ => CO2 + phosphatidylethanolamine (1-16:0, 2-16:1)  (Golgi membrane)
   Genes: PAS_chr3_1127

424. PS decarboxylase (1-16:1, 2-16:1), Golgi membrane, EC 4.1.1.65
   H+ + phosphatidyl-L-serine (1-16:1, 2-16:1) => CO2 + phosphatidylethanolamine (1-16:1, 2-16:1)  (Golgi membrane)
   Genes: PAS_chr3_1127

425. PS decarboxylase (1-18:0, 2-16:1), Golgi membrane, EC 4.1.1.65
   H+ + phosphatidyl-L-serine (1-18:0, 2-16:1) => CO2 + phosphatidylethanolamine (1-18:0, 2-16:1)  (Golgi membrane)
   Genes: PAS_chr3_1127

426. PS decarboxylase (1-18:1, 2-16:1), Golgi membrane, EC 4.1.1.65
   H+ + phosphatidyl-L-serine (1-18:1, 2-16:1) => CO2 + phosphatidylethanolamine (1-18:1, 2-16:1)  (Golgi membrane)
   Genes: PAS_chr3_1127

427. PS decarboxylase (1-16:0, 2-18:1), Golgi membrane, EC 4.1.1.65
   H+ + phosphatidyl-L-serine (1-16:0, 2-18:1) => CO2 + phosphatidylethanolamine (1-16:0, 2-18:1)  (Golgi membrane)
   Genes: PAS_chr3_1127

428. PS decarboxylase (1-16:1, 2-18:1), Golgi membrane, EC 4.1.1.65
   H+ + phosphatidyl-L-serine (1-16:1, 2-18:1) => CO2 + phosphatidylethanolamine (1-16:1, 2-18:1)  (Golgi membrane)
   Genes: PAS_chr3_1127